Siroheme biosynthesis in Izhakiella australiensis

Class: Porphyrin-containing compound metabolism. Proteins placed by automatic annotation (unreviewed entries).

Sub-pathway: precorrin-2 from uroporphyrinogen III
Step 1 of 1: uroporphyrinogen-III C-methyltransferase (EC 2.1.1.107); sirohydrochlorin ferrochelatase (EC 4.99.1.4); precorrin-2 dehydrogenase (EC 1.3.1.76). Genes: cysG (BTJ39_13295, A0A1S8YKQ9)
  uroporphyrinogen III + 2 S-adenosyl-L-methionine = precorrin-2 + 2 S-adenosyl-L-homocysteine + H(+) [RHEA:32459]
  siroheme + 2 H(+) = sirohydrochlorin + Fe(2+) [RHEA:24360]
  precorrin-2 + NAD(+) = sirohydrochlorin + NADH + 2 H(+) [RHEA:15613]
